IMP biosynthesis via de novo pathway in Xylaria hypoxylon

Class: Purine metabolism. Proteins placed by automatic annotation (unreviewed entries).

Sub-pathway: IMP from 5-formamido-1-(5-phospho-D-ribosyl)imidazole-4-carboxamide
Step 1 of 1: IMP cyclohydrolase (EC 3.5.4.10); phosphoribosylaminoimidazolecarboxamide formyltransferase (EC 2.1.2.3). Genes: E0Z10_g3494 (A0A4Z0Z160)
  IMP + H2O = 5-formamido-1-(5-phospho-D-ribosyl)imidazole-4-carboxamide [RHEA:18445]
  (6R)-10-formyltetrahydrofolate + 5-amino-1-(5-phospho-beta-D-ribosyl)imidazole-4-carboxamide = 5-formamido-1-(5-phospho-D-ribosyl)imidazole-4-carboxamide + (6S)-5,6,7,8-tetrahydrofolate [RHEA:22192]

Sub-pathway: N(1)-(5-phospho-D-ribosyl)glycinamide from 5-phospho-alpha-D-ribose 1-diphosphate
Step 1 of 2: amidophosphoribosyltransferase (EC 2.4.2.14). Genes: E0Z10_g8348 (A0A4Z0YSC6)
  5-phospho-beta-D-ribosylamine + L-glutamate + diphosphate = 5-phospho-alpha-D-ribose 1-diphosphate + L-glutamine + H2O [RHEA:14905]

Sub-pathway: N(2)-formyl-N(1)-(5-phospho-D-ribosyl)glycinamide from N(1)-(5-phospho-D-ribosyl)glycinamide (10-formyl THF route)
Step 1 of 1: phosphoribosylglycinamide formyltransferase 1 (EC 2.1.2.2). Genes: E0Z10_g7725 (A0A4Z0YX70)
  N(1)-(5-phospho-beta-D-ribosyl)glycinamide + (6R)-10-formyltetrahydrofolate = N(2)-formyl-N(1)-(5-phospho-beta-D-ribosyl)glycinamide + (6S)-5,6,7,8-tetrahydrofolate + H(+) [RHEA:15053]

Sub-pathway: 5-amino-1-(5-phospho-D-ribosyl)imidazole from N(2)-formyl-N(1)-(5-phospho-D-ribosyl)glycinamide
Step 1 of 2: phosphoribosylformylglycinamidine synthase (EC 6.3.5.3). Genes: E0Z10_g845 (A0A4Z0ZDZ0)
  N(2)-formyl-N(1)-(5-phospho-beta-D-ribosyl)glycinamide + L-glutamine + ATP + H2O = 2-formamido-N(1)-(5-O-phospho-beta-D-ribosyl)acetamidine + L-glutamate + ADP + phosphate + H(+) [RHEA:17129]
Step 2 of 2: phosphoribosylformylglycinamidine cyclo-ligase (EC 6.3.3.1); phosphoribosylamine--glycine ligase (EC 6.3.4.13). Genes: E0Z10_g6779 (A0A4Z0YSD1)
  2-formamido-N(1)-(5-O-phospho-beta-D-ribosyl)acetamidine + ATP = 5-amino-1-(5-phospho-beta-D-ribosyl)imidazole + ADP + phosphate + H(+) [RHEA:23032]
  5-phospho-beta-D-ribosylamine + glycine + ATP = N(1)-(5-phospho-beta-D-ribosyl)glycinamide + ADP + phosphate + H(+) [RHEA:17453]

Sub-pathway: 5-amino-1-(5-phospho-D-ribosyl)imidazole-4-carboxylate from 5-amino-1-(5-phospho-D-ribosyl)imidazole (carboxylase route)
Step 1 of 1: phosphoribosylaminoimidazole carboxylase (EC 4.1.1.21). Genes: E0Z10_g550 (A0A4Z0Z8P2)
  5-amino-1-(5-phospho-D-ribosyl)imidazole-4-carboxylate + H(+) = 5-amino-1-(5-phospho-beta-D-ribosyl)imidazole + CO2 [RHEA:10792]

Not placed at a step:
Other members. Genes: E0Z10_g5223 (A0A4Z0YYG7), E0Z10_g4556 (A0A4Z0Z6I8)
